Protein homeostasis > ubiquitin-proteasome system > N-degron pathways > Ac/N-degron pathway > Doa10 E3 ubiquitin ligase complex > E2 ubiquitin-conjugating component Ubc32
Hordeum vulgare, MapMan bin assignment (PLAZA 5.0)

Identifier: 19.2.1.1.1.2
Parent bin: Protein homeostasis > ubiquitin-proteasome system > N-degron pathways > Ac/N-degron pathway > Doa10 E3 ubiquitin ligase complex

Genes assigned to this bin (1):
- Horvu_MOREX_4H01G289800
